Ascorbate and aldarate metabolism - Lysinibacillus varians
KEGG pathway lgy00053
Organism: Lysinibacillus varians (Prokaryotes > Bacteria > Bacilli > Lysinibacillus)
The steps and any description are KEGG's general ones. This genome's genes are matched to them by orthology.
Class: Metabolism > Carbohydrate metabolism

[Reactions]
* Ascorbate => L-Ascorbate 6-phosphate. Protein N(pi)-phospho-L-histidine + Ascorbate <=> Protein histidine + L-Ascorbate 6-phosphate (R07671, EC 2.7.1.194). Catalysed by ascorbate PTS system EIIA or EIIAB component: T479_07030; ascorbate PTS system EIIB component: T479_07025; ascorbate PTS system EIIC component: T479_07020.
* D-Glucuronolactone <=> D-Glucarate. D-Glucuronolactone + NAD+ + 2 H2O <=> D-Glucarate + NADH + H+ (R02957, EC 1.2.1.3). Catalysed by aldehyde dehydrogenase (NAD+): T479_10935, T479_08870, T479_03780.
* 2,5-Dioxopentanoate <=> 2-Oxoglutarate. 2,5-Dioxopentanoate + NADP+ + H2O <=> 2-Oxoglutarate + NADPH + H+ (R00264, EC 1.2.1.3). Catalysed by aldehyde dehydrogenase (NAD+): T479_10935, T479_08870, T479_03780.
